Organism: Selaginella moellendorffii
Source: MapMan bin assignment (PLAZA 5.0)

Component MHF2 (1):
SMO203G0244

MapMan bin: Cell cycle organisation > mitosis and meiosis > meiotic recombination > meiotic crossover > FANCM-MHF DNA remodeling complex
Identifier: 13.3.5.5.4
Parent bin: Cell cycle organisation > mitosis and meiosis > meiotic recombination > meiotic crossover
Child terms with annotated genes: Cell cycle organisation > mitosis and meiosis > meiotic recombination > meiotic crossover > FANCM-MHF DNA remodeling complex > component MHF2 (1)
